Pyrimidine metabolism in Hodgkinia cicadicola (strain Dsem)
Subsystem of Path2Models BMID000000141151, a genome-scale metabolic model of Hodgkinia cicadicola (strain Dsem). It holds 6 reactions and 7 genes.
The model assigns no subsystems; reactions are grouped by the KEGG pathway of their KEGG reaction, so a group may be only a fragment of its pathway. Arrows are two-way because the pipeline did not curate directions.

- H(+) + thioredoxin disulfide + NADPH <=> thioredoxin + NADP(+) in the intracellular. NADPH:oxidized-thioredoxin oxidoreductase (EC 1.6.4.5, 1.8.1.9), encoded by HCDSEM_183 or MetaCyc_GI67_184_MONOMER.
- (6R)-5,10-methylenetetrahydrofolate + dUMP <=> dTMP + dihydrofolate(2-) in the intracellular. 5,10-Methylenetetrahydrofolate:dUMP C-methyltransferase (EC 2.1.1.45), no gene assigned.
- diphosphate(3-) + A 3'-phosphopolynucleotide <=> UTP (3-) + A 3'-phosphopolynucleotide in the intracellular. UTP:RNA uridylyltransferase (EC 2.7.7.48, 2.7.7.52, 2.7.7.6), encoded by HCDSEM_066 or HCDSEM_067 or HCDSEM_092.
- A 3'-phosphopolynucleotide + CTP(3-) <=> diphosphate(3-) + A 3'-phosphopolynucleotide in the intracellular. CTP:RNA cytidylyltransferase (DNA-directed) (EC 2.7.7.48, 2.7.7.6), encoded by HCDSEM_066 or HCDSEM_067 or HCDSEM_092.
- diphosphate(3-) + DNA <=> dCTP(3-) + DNA in the intracellular. Deoxycytidine triphosphate:DNA deoxynucleotidyltransferase (DNA-directed) (EC 2.7.7.7), encoded by HCDSEM_018 or HCDSEM_104.
- diphosphate(3-) + DNA <=> dTTP(3-) + DNA in the intracellular. deoxythymidine triphosphate:DNA deoxynucleotidyltransferase (DNA-directed) (EC 2.7.7.7), encoded by HCDSEM_018 or HCDSEM_104.